gibberellin biosynthesis III (early C-13 hydroxylation)

Organism: Solanum pennellii
Source: SpennelliiCyc enzyme list, placed on PMN pathways by enzyme name (computationally predicted pathway/genome database)

Reactions in order:
1. gibberellin A12 + a reduced [NADPH-hemoprotein reductase] + dioxygen => gibberellin A53 + an oxidized [NADPH-hemoprotein reductase] + H2O (EC 1.14.14; RXN1F-143)
   enzyme: gibberellin C13 oxidase, encoded by Sopen06g034090, Sopen03g025330, Sopen01g035600
2. gibberellin A53 + 2-oxoglutarate + dioxygen => gibberellin44 (open lactone form) + CO2 + succinate (EC 1.14.11; RXN1F-167)
   enzyme: (gibberellin-53), 2-oxoglutarate:oxygen oxidoreductase, encoded by Sopen08g026830, Sopen03g002880, Sopen09g003820, Sopen09g019760, Sopen11g008370, Sopen01g037790, Sopen11g029980, Sopen06g011290, Sopen06g015500
3. gibberellin44 (open lactone form) + 2-oxoglutarate + dioxygen => H2O + gibberellin A19 + succinate + CO2 (EC 1.14.11.12; RXN1F-168)
   enzyme: (gibberellin-44), 2-oxoglutarate:oxygen oxidoreductase, encoded by Sopen08g026830, Sopen03g002880, Sopen09g003820, Sopen09g019760, Sopen11g008370, Sopen01g037790, Sopen11g029980, Sopen06g011290, Sopen06g015500
4. gibberellin A19 + 2-oxoglutarate + dioxygen => H+ + gibberellin A20 + 2 CO2 + succinate (EC 1.14.11; RXN1F-169)
   enzyme: (gibberellin-19), 2-oxoglutarate:oxygen oxidoreductase, encoded by Sopen08g026830, Sopen03g002880, Sopen09g003820, Sopen09g019760, Sopen11g008370, Sopen01g037790, Sopen11g029980, Sopen06g011290, Sopen06g015500
5. gibberellin A20 + 2-oxoglutarate + dioxygen => gibberellin A1 + succinate + CO2 (EC 1.14.11.15; RXN1F-170)
   no enzyme is linked to this step in the database
6. gibberellin A19 + 2-oxoglutarate + dioxygen => H+ + gibberellin A17 + succinate + CO2 (EC 1.14.11; RXN1F-101)
   no enzyme is linked to this step in the database
   follows step 3
7. H+ + gibberellin44 (open lactone form) + 2-oxoglutarate + dioxygen => gibberellin A38 + succinate + CO2 + H2O (EC 1.14.11; RXN-6524)
   no enzyme is linked to this step in the database
   follows step 2

Genes (12): Sopen06g034090, Sopen03g025330, Sopen01g035600, Sopen08g026830, Sopen03g002880, Sopen09g003820, Sopen09g019760, Sopen11g008370, Sopen01g037790, Sopen11g029980, Sopen06g011290, Sopen06g015500

Identifier: PWY-5035
Pathway class: Gibberellin biosynthesis
Linked pathways: gibberellin A12 -> GA12 biosynthesis
Evidence in the reference record: experimental

Summary (from the reference record of this pathway):
General Information: At the time of this review, 136 fully characterized gibberellins (starting with GA1 [PMID 5638147]) have been identified in more than a hundred vascular plant species, seven bacteria and seven fungi [PMID 11986764]. Of these gibberellins only a few have biological activity. Many of the GAs identified early in the history of the discovery of these hormones are the ones which possess the highest biological activity. These include GA1, GA3, GA4, GA5, GA6 and GA7. GA1 is the most active GA for stem elongation in Zea mays and Pisum sativum, while GA4 is the most active GA in Cucurbitaceae and in Arabidopsis thaliana. GA3 (gibberellic acid), on the other hand, has been identified in more than 40 plants and is the major GA in the fungus Gibberella fujikuroi. GA3 is used commercially to promote seed germination, stem elongation and fruit growth. In Lolium, GA5 and GA6 have been shown to enhance flowering, whilst GA1 and GA4 enhanced stem elongation [PMID 12475622]. Gibberellins are diterpenes which, in higher plants, are synthesized in the plastids from glyceraldehyde-3-phosphate and pyruvate via the isopentenyl diphosphate (IPP). They all have either 19 or 20 carbon units grouped into either four or five ring systems (see C20 skeleton and C19 skeleton, respectively). The fifth ring is a lactone ring. GAs containing a tetracyclic ent-gibberellane structure (C20 skeleton) are called C20-GAs, whereas GAs containing a pentacyclic 20-nor-ent-gibberellane structure (C19 skeleton) are called C19-GAs. C20-GAs do not usually have biological activity but can be metabolized to active C19-GAs (note that not all C19-GAs are bioactive). Gibberellins are believed to be synthesized in young tissues of the shoot and also the developing seed. It is uncertain whether young root tissues also produce gibberellins. There is also some evidence that leaves may be the source of some biosynthesis.Active gibberellins show many physiological effects, each depending on the type of gibberellin present as well as the species of plant. Some of the physiological processes stimulated by gibberellins are: i) stimulation of stem elongation by stimulating cell division and elongation, ii) stimulation of bolting/flowering in response to long days, iii) interruption of seed dormancy in plants requiring stratification or light to induce germination, iv) stimulation of enzyme production (α-amylases) in germinating cereal grains for mobilization of seed reserves, v) induction of maleness in dioecious flowers (sex expression), vi) parthenocarpic (seedless) fruit development, and vii) delay of senescence in leaves and citrus fruits. Certain commercial chemicals which are used to stunt growth do so in part because they block the synthesis of gibberellins. Some of these chemicals are phosphon D, amo-1618, cycocel, ancymidol and paclobutrazol (more inhibitors of GA biosynthesis can be found in ). During active growth, the plant will maintain gibberellin homeostasis by metabolizing most gibberellins by rapid hydroxylation to inactive conjugates. Active gibberellin A3 is degraded much slower which helps to explain the symptoms observed in the disease bakanae caused by the rice pathogen Gibberella fujikuroi. This pathogen produces large amounts of GA3 which it secretes. Inactive conjugates might be stored or translocated via the phloem and xylem before their release (activation) at the proper time and in the proper tissue. This Pathway: GA12, the first true gibberellin is synthesized in plastids (see GA12 biosynthesis). It is then further oxidized in the cytosol to a wide range of gibberellins. Depending on the sequence of hydroxylation at the 3β- and 13-positions, parallel pathways branch from GA12 to the C19-GAs, the number and prevalence of these branch pathways varying from species to species. The presence of the early 13-hydroxylation branch pathway, a pathway originating from GA12 via GA53 and leading to the hydroxylated C19 GA1 has been demonstrated in many species including maize, rice, pea and Arabidopsis thaliana [PMID 10557253, 11117879, 9154988, 7630935]. Enzymes: The reactions of this pathway are catalyzed by 2-oxoglutarate-dependent dioxygenases. The first step of this pathway is performed by a gibberellin 13-hydroxylase which to date has not been identified in any of the plant species studied. This elusive enzyme allows for the conversion of GA12 to GA53. The following enzyme of this pathway, gibberellin 20-oxidase, catalyzes the removal of C-20, thereby forming the C19-skeleton in GA20. This enzyme performs the sequential oxidation of C-20 to the alcohol and aldehyde, followed by the removal of the C atom through formation of the 4, 10-lactone ring. The alcohol intermediate (GA44) must be in its open lactone form (free alcohol) to be catalyzed by the enzyme. It is however extracted from plants in its closed δ-lactone form (GIBBERELLIN-44) which is no longer oxidized by GA20-oxidases. Although it is not certain whether this form occurs naturally in planta or is an artifact of the extraction procedure, it is interesting to note that spinach cell-free extracts contain an enzyme able to catalyze the conversion of the δ-lactone form to its free alcohol form. Additional oxidation reactions leading to the formation of growth-active GAs such as GA1 are performed by gibberellin 3-oxidases which, depending on the species, are varyingly regiospecific.
